Histidine biosynthesis in Salinispira pacifica L21-RPul-D2

Genome GCF_000507245.1 (Spirochaetota); 9 of 11 orthologous groups present.

- PrsA, Phosphoribosylpyrophosphate synthetase (COG0462; EC 2.7.6.1): L21SP2_RS08475 (WP_081719706.1, 372 aa), L21SP2_RS11145 (WP_041402870.1, 394 aa)
- HisG, ATP phosphoribosyltransferase (COG0040; EC 2.4.2.17): L21SP2_RS04890 (WP_024267387.1, 210 aa)
- HisI2, Phosphoribosyl-ATP pyrophosphohydrolase (COG0140; EC 3.6.1.31): L21SP2_RS18710 (WP_024266459.1, 225 aa)
- HisI1, Phosphoribosyl-AMP cyclohydrolase (COG0139; EC 3.5.4.19): L21SP2_RS18110 (WP_024268616.1, 192 aa)
- HisA, Phosphoribosylformimino-5-aminoimidazole carboxamide ribonucleotide (ProFAR) isomerase (COG0106; EC 5.3.1.16): L21SP2_RS00380 (WP_024266458.1, 260 aa)
- HisF, Imidazole glycerol-phosphate, synthase subunit (COG0107; EC 4.3.2.10): L21SP2_RS03740 (WP_024267157.1, 259 aa)
- HisH, Imidazole glycerol-phosphate synthase, glutamine amidotransferase subunit (COG0118; EC 4.3.2.10): L21SP2_RS03735 (WP_024267156.1, 210 aa)
- HisB2, Imidazole glycerol-phosphate dehydratase (COG0131; EC 4.2.1.19): L21SP2_RS04885 (WP_024267386.1, 196 aa)
- HisD, Histidinol dehydrogenase (COG0141; EC 1.1.1.23): L21SP2_RS07600 (WP_024267919.1, 437 aa)
Not found in this genome: HisB1/GmhB (COG0241), HIS2 (COG1387)
